# Cell cycle organisation > germline development > embryogenesis

Organism: Tarenaya hassleriana
Source: MapMan bin assignment (PLAZA 5.0)

Cell cycle organisation > germline development > embryogenesis > regulatory factor (GEX1) (3):
THA.LOC104805978, THA.LOC109115998, THA.LOC104805982

Cell cycle organisation > germline development > embryogenesis > regulatory factor (GEX3) (1):
THA.LOC104827464

Cell cycle organisation > germline development > embryogenesis > regulatory factor (GCD1) (2):
- THA.LOC104821398
- THA.LOC104820518

Cell cycle organisation > germline development > embryogenesis > E3 ubiquitin protein ligase (RHF) (3):
- THA.LOC104799575
- THA.LOC104810949
- THA.LOC104822229

Identifier: 13.7.4
Parent bin: Cell cycle organisation > germline development
Child terms with annotated genes: Cell cycle organisation > germline development > embryogenesis > regulatory factor (GEX1) (3); Cell cycle organisation > germline development > embryogenesis > regulatory factor (GEX3) (1); Cell cycle organisation > germline development > embryogenesis > regulatory factor (GCD1) (2); Cell cycle organisation > germline development > embryogenesis > E3 ubiquitin protein ligase (RHF) (3)
